Organism: Amycolatopsis acidicola. Proteins placed by automatic annotation (unreviewed entries).

Sub-pathway: isocitrate from oxaloacetate
Step 1 of 2: citrate synthase (unknown stereospecificity) (EC 2.3.3.16); citrate (Si)-synthase (EC 2.3.3.1). Genes: FPZ12_044610 (A0A5N0UKQ1)
  oxaloacetate + acetyl-CoA + H2O = citrate + CoA + H(+) [RHEA:16845]
Step 2 of 2: aconitate hydratase (EC 4.2.1.3). Genes: acnA (FPZ12_032020, A0A5N0UTI7)
  citrate = D-threo-isocitrate [RHEA:10336]

Sub-pathway: succinyl-CoA from 2-oxoglutarate (dehydrogenase route)
Step 1 of 1: dihydrolipoyllysine-residue succinyltransferase (EC 2.3.1.61); oxoglutarate dehydrogenase (succinyl-transferring) (EC 1.2.4.2). Genes: FPZ12_028890 (A0A5N0UYB3)
  N(6)-[(R)-dihydrolipoyl]-L-lysyl-[protein] + succinyl-CoA = N(6)-[(R)-S(8)-succinyldihydrolipoyl]-L-lysyl-[protein] + CoA [RHEA:15213]
  N(6)-[(R)-lipoyl]-L-lysyl-[protein] + 2-oxoglutarate + H(+) = N(6)-[(R)-S(8)-succinyldihydrolipoyl]-L-lysyl-[protein] + CO2 [RHEA:12188]

Sub-pathway: succinate from succinyl-CoA (ligase route)
Step 1 of 1: succinate--CoA ligase (ADP-forming) (EC 6.2.1.5); succinate--CoA ligase (GDP-forming) (EC 6.2.1.4). Genes: sucD (FPZ12_044640, A0A5N0UJL9), sucC (FPZ12_044635, A0A5N0UN82)
  succinate + ATP + CoA = succinyl-CoA + ADP + phosphate [RHEA:17661]
  GTP + succinate + CoA = succinyl-CoA + GDP + phosphate [RHEA:22120]

Sub-pathway: fumarate from succinate (eukaryal route)
Step 1 of 1: succinate dehydrogenase (EC 1.3.5.1). Genes: FPZ12_033950 (A0A5N0UWZ9)
  a quinone + succinate = fumarate + a quinol [RHEA:40523]

Sub-pathway: (S)-malate from fumarate
Step 1 of 1: fumarate hydratase (EC 4.2.1.2). Genes: fumC (FPZ12_011785, A0A5N0V7C2)
  (S)-malate = fumarate + H2O [RHEA:12460]

Not placed at a step:
Other members. Genes: FPZ12_040835 (A0A5N0UN41), FPZ12_032325 (A0A5N0UV93)

Pathway: tricarboxylic acid cycle (carbohydrate metabolism) in Amycolatopsis acidicola.
